Glutathione biosynthesis in Flagellimonas aquimarina

Class: Sulfur metabolism. Proteins placed by automatic annotation (unreviewed entries).

Sub-pathway: glutathione from L-cysteine and L-glutamate
Step 2 of 2: glutathione synthase (EC 6.3.2.3). Genes: gshB (DKG77_11275, A0A316L068)
  gamma-L-glutamyl-L-cysteine + glycine + ATP = glutathione + ADP + phosphate + H(+) [RHEA:13557]
